A KEGG organism pathway
Organism: Nannospalax galili (Upper Galilee mountains blind mole rat) (Eukaryotes > Animals > Mammals > Rodents)
Projected from a reference pathway through KEGG orthologs, so not all of it need apply to this organism.

## Reaction sequence 1
Step 1: Propanoyl-CoA => (S)-Methylmalonyl-CoA. ATP + Propanoyl-CoA + HCO3- <=> ADP + Orthophosphate + (S)-Methylmalonyl-CoA (R01859, EC 6.4.1.3). Catalysed by propionyl-CoA carboxylase alpha subunit: Pcca (103733836); propionyl-CoA carboxylase beta subunit: Pccb (103740965).
Step 2: (S)-Methylmalonyl-CoA <=> (R)-Methylmalonyl-CoA. (R)-Methylmalonyl-CoA <=> (S)-Methylmalonyl-CoA (R02765, EC 5.1.99.1). Catalysed by methylmalonyl-CoA/ethylmalonyl-CoA epimerase: Mcee (103748074).
Step 3: (R)-Methylmalonyl-CoA <=> Succinyl-CoA (R00833, EC 5.4.99.2). Catalysed by methylmalonyl-CoA mutase: Mmut (103727378).

## Reaction sequence 2 (genes listed for only part of it)
Step 1: Propanoyl-CoA <=> Propenoyl-CoA. Electron-transferring flavoprotein + Propanoyl-CoA <=> Reduced electron-transferring flavoprotein + Propenoyl-CoA (R04432, EC 1.3.8.1). Catalysed by butyryl-CoA dehydrogenase: Acads (103740119). Alternatively: Propanoyl-CoA + Oxygen <=> Propenoyl-CoA + Hydrogen peroxide (R12356, EC 1.3.3.6). Catalysed by acyl-CoA oxidase: Acox1 (103732704), Acox3 (103733928).
Step 2: Propenoyl-CoA <=> 3-Hydroxypropionyl-CoA. 3-Hydroxypropionyl-CoA <=> Propenoyl-CoA + H2O (R03045, EC 4.2.1.17). Catalysed by enoyl-CoA hydratase: Echs1 (103725841); enoyl-CoA hydratase / 3-hydroxyacyl-CoA dehydrogenase / 3,2-trans-enoyl-CoA isomerase: Ehhadh (103732668); enoyl-CoA hydratase / long-chain 3-hydroxyacyl-CoA dehydrogenase: Hadha (103735655).
Step 3: 3-Hydroxypropionyl-CoA => 3-Hydroxypropanoate. 3-Hydroxypropanoate + CoA <=> 3-Hydroxypropionyl-CoA + H2O (R03158, EC 3.1.2.4). Catalysed by 3-hydroxyisobutyryl-CoA hydrolase: Hibch (103736163).
Step 4: 3-Hydroxypropanoate <=> 3-Oxopropanoate. Reaction R01608. No gene is listed for this step.
Step 5: 3-Oxopropanoate => Acetyl-CoA. 3-Oxopropanoate + CoA + NAD+ <=> Acetyl-CoA + CO2 + NADH + H+ (R00705, EC 1.2.1.18, 1.2.1.27). Catalysed by malonate-semialdehyde dehydrogenase (acetylating) / methylmalonate-semialdehyde dehydrogenase: Aldh6a1 (103747367). Alternatively: 3-Oxopropanoate + CoA + NADP+ <=> Acetyl-CoA + CO2 + NADPH + H+ (R00706, EC 1.2.1.18). Catalysed by malonate-semialdehyde dehydrogenase (acetylating) / methylmalonate-semialdehyde dehydrogenase: Aldh6a1.

## Further reactions
- Propanoyl-CoA <=> Propionyladenylate. Propionyladenylate + CoA <=> AMP + Propanoyl-CoA (R00926, EC 6.2.1.1, 6.2.1.17). Catalysed by acetyl-CoA synthetase: 103724872, Acss2 (103745865), Acss1 (103748532); propionyl-CoA synthetase: Acss3 (103749323).
- Propionyladenylate <=> Propanoate. ATP + Propanoate <=> Diphosphate + Propionyladenylate (R01354, EC 6.2.1.1, 6.2.1.17). Catalysed by acetyl-CoA synthetase: 103724872, Acss2, Acss1; propionyl-CoA synthetase: Acss3.
- Thiamin diphosphate + 2-Oxobutanoate => 2-(alpha-Hydroxypropyl)thiamine diphosphate. 2-Oxobutanoate + Thiamin diphosphate <=> 2-(alpha-Hydroxypropyl)thiamine diphosphate + CO2 (R10996, EC 1.2.4.4). Catalysed by 2-oxoisovalerate dehydrogenase E1 component subunit alpha: Bckdha (103751518).
- 2-(alpha-Hydroxypropyl)thiamine diphosphate + Enzyme N6-(lipoyl)lysine <=> Enzyme N6-(S-propyldihydrolipoyl)lysine + Thiamin diphosphate (R10997, EC 1.2.4.4). Catalysed by 2-oxoisovalerate dehydrogenase E1 component subunit alpha: Bckdha.
- Enzyme N6-(dihydrolipoyl)lysine => Enzyme N6-(lipoyl)lysine. Enzyme N6-(dihydrolipoyl)lysine + NAD+ <=> Enzyme N6-(lipoyl)lysine + NADH + H+ (R07618, EC 1.8.1.4). Catalysed by dihydrolipoyl dehydrogenase: Dld (103732169).
- beta-Alanine <=> 3-Oxopropanoate. beta-Alanine + 2-Oxoglutarate <=> 3-Oxopropanoate + L-Glutamate (R00908, EC 2.6.1.19). Catalysed by 4-aminobutyrate aminotransferase / (S)-3-amino-2-methylpropionate transaminase: Abat (103731594).
- Acetyl-CoA => Malonyl-CoA. ATP + Acetyl-CoA + HCO3- <=> ADP + Orthophosphate + Malonyl-CoA (R00742, EC 6.4.1.2). Catalysed by acetyl-CoA carboxylase / biotin carboxylase 2: Acacb (103746695); acetyl-CoA carboxylase / biotin carboxylase 1: Acaca (103732657).
- Malonyl-CoA => Acetyl-CoA. Malonyl-CoA <=> Acetyl-CoA + CO2 (R00233, EC 4.1.1.9). Catalysed by malonyl-CoA decarboxylase: Mlycd (103729843).
- (S)-Methylmalonyl-CoA => Propanoyl-CoA. (S)-Methylmalonyl-CoA <=> Propanoyl-CoA + CO2 (R00923, EC 4.1.1.-). Catalysed by ethylmalonyl-CoA/methylmalonyl-CoA decarboxylase: Echdc1 (103734575).
- (S)-Methylmalonate semialdehyde => Propanoyl-CoA. (S)-Methylmalonate semialdehyde + CoA + NAD+ <=> Propanoyl-CoA + CO2 + NADH + H+ (R00935, EC 1.2.1.27). Catalysed by malonate-semialdehyde dehydrogenase (acetylating) / methylmalonate-semialdehyde dehydrogenase: Aldh6a1.
- Succinate <=> Succinyl-CoA. GTP + Succinate + CoA <=> GDP + Orthophosphate + Succinyl-CoA (R00432, EC 6.2.1.4). Catalysed by succinyl-CoA synthetase alpha subunit: Suclg1 (103739781); succinyl-CoA synthetase beta subunit: Sucla2 (103726745), Suclg2 (103729140).
- 2-Hydroxybutanoic acid <=> 2-Oxobutanoate. 2-Hydroxybutanoic acid + NAD+ <=> 2-Oxobutanoate + NADH + H+ (R01000, EC 1.1.1.27). Catalysed by L-lactate dehydrogenase: Ldha (103732966), 103732974, 103739303, Ldhb (103748808).

The pathway described above: Propanoate metabolism - Nannospalax galili (Upper Galilee mountains blind mole rat)
KEGG pathway ngi00640
Class: Metabolism > Carbohydrate metabolism

## Modules complete in this genome
- Propanoyl-CoA metabolism, propanoyl-CoA => succinyl-CoA (M00741)
